Proline biosynthesis in Flavonifractor plautii YL31

Genome GCF_001688625.2 (Clostridia); 3 of 4 orthologous groups present.

- ProB, Glutamate 5-kinase (COG0263; EC 2.7.2.11): A4U99_RS02065 (WP_035301348.1, 272 aa)
  L-glutamate + ATP = L-glutamyl 5-phosphate + ADP
- ProA, Gamma-glutamyl phosphate reductase (COG0014; EC 1.2.1.41): A4U99_RS02060 (WP_065533913.1, 415 aa)
  L-glutamate 5-semialdehyde + phosphate + NADP(+) = L-glutamyl 5-phosphate + NADPH + H(+)
- ProC, Pyrroline-5-carboxylate reductase (COG0345; EC 1.5.1.2): A4U99_RS07435 (WP_236940262.1, 269 aa)
  (1) L-proline + NAD(+) = (S)-1-pyrroline-5-carboxylate + NADH + 2 H(+). (2) L-proline + NADP(+) = (S)-1-pyrroline-5-carboxylate + NADPH + 2 H(+)
Not found in this genome: OCDMu (COG2423)
